C5-Branched dibasic acid metabolism - Amylibacter sp. IMCC11727
KEGG pathway amyl00660
Organism: Amylibacter sp. IMCC11727 (Prokaryotes > Bacteria > Alphaproteobacteria > Amylibacter)
Derived from the reference map by orthology, which does not show that the pathway is active here.
Only part of this genome's gene assignments is listed here.
Class: Metabolism > Carbohydrate metabolism

Isoleucine biosynthesis, pyruvate => 2-oxobutanoate (module M00535, partly present)
(1) Pyruvate => (R)-2-Methylmalate. Reaction R07399.
(2) (R)-2-Methylmalate <=> 2-Methylmaleate. (R)-2-Methylmalate <=> 2-Methylmaleate + H2O (R03896, EC 4.2.1.35). Catalysed by 3-isopropylmalate/(R)-2-methylmalate dehydratase large subunit: leuC (QBD29_01930); 3-isopropylmalate/(R)-2-methylmalate dehydratase small subunit: leuD (QBD29_01925).
(3) 2-Methylmaleate <=> D-erythro-3-Methylmalate. 2-Methylmaleate + H2O <=> D-erythro-3-Methylmalate (R03898, EC 4.2.1.35). Catalysed by 3-isopropylmalate/(R)-2-methylmalate dehydratase large subunit: leuC; 3-isopropylmalate/(R)-2-methylmalate dehydratase small subunit: leuD.
(4) D-erythro-3-Methylmalate <=> 2-Oxobutanoate. 2-Oxobutanoate + CO2 + NADH + H+ <=> D-erythro-3-Methylmalate + NAD+ (R00994, EC 1.1.1.85). Catalysed by 3-isopropylmalate dehydrogenase: leuB (QBD29_01900).

Further reactions
  Pyruvate => (S)-2-Acetolactate. (S)-2-Acetolactate + CO2 <=> 2 Pyruvate (R00226, EC 2.2.1.6). Catalysed by acetolactate synthase I/III small subunit: ilvN (QBD29_09540).
  Propanoyl-CoA + Glyoxylate <=> L-erythro-3-Methylmalyl-CoA (R00934, EC 4.1.3.24). Catalysed by malyl-CoA/(S)-citramalyl-CoA lyase: QBD29_03580.
  L-erythro-3-Methylmalyl-CoA <=> 2-Methylfumaryl-CoA. L-erythro-3-Methylmalyl-CoA <=> 2-Methylfumaryl-CoA + H2O (R05076, EC 4.2.1.148). Catalysed by 2-methylfumaryl-CoA hydratase: QBD29_06855.
  Itaconate <=> Itaconyl-CoA. ATP + Itaconate + CoA <=> ADP + Orthophosphate + Itaconyl-CoA (R02404, EC 6.2.1.5). Catalysed by succinyl-CoA synthetase alpha subunit: sucD (QBD29_08505); succinyl-CoA synthetase beta subunit: sucC (QBD29_08515).
  Itaconyl-CoA <=> Itaconate. Succinyl-CoA + Itaconate <=> Succinate + Itaconyl-CoA (R02407, EC 2.8.3.-). Catalysed by itaconate CoA-transferase: QBD29_07100.
  (3S)-Citramalyl-CoA <=> Pyruvate. (3S)-Citramalyl-CoA <=> Acetyl-CoA + Pyruvate (R00237, EC 4.1.3.25). Catalysed by malyl-CoA/(S)-citramalyl-CoA lyase: QBD29_03580.
  (S)-2-Methylmalate <=> (3S)-Citramalyl-CoA. Succinyl-CoA + (S)-2-Methylmalate <=> Succinate + (3S)-Citramalyl-CoA (R03154, EC 2.8.3.22). Catalysed by itaconate CoA-transferase: QBD29_07100.
